One subsystem of Path2Models BMID000000140564, a genome-scale metabolic model of Phytophthora infestans (strain T30-4): 4 reactions and 2 genes.
The model assigns no subsystems; reactions are grouped by the KEGG pathway of their KEGG reaction, so a group may be only a fragment of its pathway. Arrows are two-way because the pipeline did not curate directions.

1. ATP:thiamine-diphosphate phosphotransferase, EC 2.7.4.15, 2.7.6.2
   Thiamin triphosphate + ADP ⇌ ATP + Thiamine diphosphate  (intracellular)
   Genes: PITG_07866

2. ATP:thiamine diphosphotransferase, EC 2.7.6.2
   H(+) + AMP + Thiamine diphosphate ⇌ ATP + Thiamine  (intracellular)
   Genes: PITG_07866

3. Thiamin-triphosphate phosphohydrolase, EC 3.6.1.28
   Thiamin triphosphate + H2O ⇌ H(+) + Thiamine diphosphate + phosphate  (intracellular)
   Genes: PITG_07866

4. L-cysteine:[ThiI] sulfurtransferase, EC 2.8.1.7
   L-cysteine zwitterion + [Enzyme]-cysteine ⇌ L-alanine zwitterion + [Enzyme]-S-sulfanylcysteine  (intracellular)
   Genes: PITG_15057

Subsystem: Thiamine metabolism